Organism: Chryseobacterium piscicola. Proteins placed by automatic annotation (unreviewed entries).

Member: phenylacetate--CoA ligase (EC 6.2.1.30). Genes: B0A70_03350 (A0A1N7KMA9)
  2-phenylacetate + ATP + CoA = phenylacetyl-CoA + AMP + diphosphate [RHEA:20956]

Pathway: phenylacetate degradation (aromatic compound metabolism) in Chryseobacterium piscicola.
